Organism: Leuconostoc carnosum JB16. Proteins placed by automatic annotation (unreviewed entries).

Member: D-alanine--[D-alanyl-carrier protein] ligase (EC 6.2.1.54). Genes: dltA (C270_02510, K0D9C0)
  holo-[D-alanyl-carrier protein] + D-alanine + ATP = D-alanyl-[D-alanyl-carrier protein] + AMP + diphosphate [RHEA:55132]
Other members. Genes: C270_02525 (K0D9C7), C270_02515 (K0DBT0), dltC (C270_02520, K0DCY8)

Pathway: lipoteichoic acid biosynthesis (cell wall biogenesis) in Leuconostoc carnosum JB16.
